Organism: Christiangramia gaetbulicola. Proteins placed by automatic annotation (unreviewed entries).

Sub-pathway: UDP-alpha-D-glucuronate from UDP-alpha-D-glucose
Step 1 of 1: UDP-glucose 6-dehydrogenase (EC 1.1.1.22). Genes: C8P64_3032 (A0A2T6AFL4)
  UDP-alpha-D-glucose + 2 NAD(+) + H2O = UDP-alpha-D-glucuronate + 2 NADH + 3 H(+) [RHEA:23596]

Pathway: UDP-alpha-D-glucuronate biosynthesis (nucleotide-sugar biosynthesis) in Christiangramia gaetbulicola.
